Organism: Oricola thermophila. Proteins placed by automatic annotation (unreviewed entries).

Sub-pathway: chorismate from D-erythrose 4-phosphate and phosphoenolpyruvate
Step 2 of 7: 3-dehydroquinate synthase (EC 4.2.3.4). Genes: aroB (HTY61_17695, A0A6N1VH85)
  7-phospho-2-dehydro-3-deoxy-D-arabino-heptonate = 3-dehydroquinate + phosphate [RHEA:21968]
Step 3 of 7: 3-dehydroquinate dehydratase (EC 4.2.1.10). Genes: aroQ (HTY61_05810, A0A6N1VAH9)
  3-dehydroquinate = 3-dehydroshikimate + H2O [RHEA:21096]
Step 4 of 7: shikimate dehydrogenase (NADP(+)) (EC 1.1.1.25). Genes: aroE (HTY61_15915, A0A6N1VFV6)
  shikimate + NADP(+) = 3-dehydroshikimate + NADPH + H(+) [RHEA:17737]
Step 5 of 7: shikimate kinase (EC 2.7.1.71). Genes: aroK (HTY61_17700, A0A6N1VLQ2)
  shikimate + ATP = 3-phosphoshikimate + ADP + H(+) [RHEA:13121]
Step 6 of 7: 3-phosphoshikimate 1-carboxyvinyltransferase (EC 2.5.1.19). Genes: aroA (HTY61_04175, A0A6N1V9V8), aroA (HTY61_14620, A0A6N1VF91)
  3-phosphoshikimate + phosphoenolpyruvate = 5-O-(1-carboxyvinyl)-3-phosphoshikimate + phosphate [RHEA:21256]
Step 7 of 7: chorismate synthase (EC 4.2.3.5). Genes: aroC (HTY61_10755, A0A6N1VDH0)
  5-O-(1-carboxyvinyl)-3-phosphoshikimate = chorismate + phosphate [RHEA:21020]

Pathway: chorismate biosynthesis (metabolic intermediate biosynthesis) in Oricola thermophila.
